Agmatine biosynthesis in Fuerstiella marisgermanici

Class: Amine and polyamine biosynthesis. Proteins placed by automatic annotation (unreviewed entries).

Sub-pathway: agmatine from L-arginine
Step 1 of 1: arginine decarboxylase (EC 4.1.1.19). Genes: speA (Fuma_04646, A0A1P8WLR3)
  L-arginine + H(+) = agmatine + CO2 [RHEA:17641]
